Organism: Candidatus Ornithobacterium hominis. Proteins placed by automatic annotation (unreviewed entries).

Sub-pathway: CoA from (R)-pantothenate
Step 1 of 5: pantothenate kinase (EC 2.7.1.33). Genes: coaX (SAMEA104719789_00412, A0A383TUS6)
  (R)-pantothenate + ATP = (R)-4'-phosphopantothenate + ADP + H(+) [RHEA:16373]
Step 3 of 5: phosphopantothenoylcysteine decarboxylase (EC 4.1.1.36); phosphopantothenate--cysteine ligase (CTP) (EC 6.3.2.5). Genes: coaBC (SAMEA104719789_00682, A0A383TXM5)
  N-[(R)-4-phosphopantothenoyl]-L-cysteine + H(+) = (R)-4'-phosphopantetheine + CO2 [RHEA:16793]
  (R)-4'-phosphopantothenate + L-cysteine + CTP = N-[(R)-4-phosphopantothenoyl]-L-cysteine + CMP + diphosphate + H(+) [RHEA:19397]
Step 4 of 5: pantetheine-phosphate adenylyltransferase (EC 2.7.7.3). Genes: coaD (SAMEA104719789_01194, A0A383U1E3)
  (R)-4'-phosphopantetheine + ATP + H(+) = 3'-dephospho-CoA + diphosphate [RHEA:19801]
Step 5 of 5: dephospho-CoA kinase (EC 2.7.1.24). Genes: coaE (SAMEA104719789_01698, A0A383U438)
  3'-dephospho-CoA + ATP = ADP + CoA + H(+) [RHEA:18245]

Pathway: coenzyme A biosynthesis (cofactor biosynthesis) in Candidatus Ornithobacterium hominis.
